Reactions with no subsystem in Saccharomyces cerevisiae S288C (part 19 of 24)
Subsystem of ecModel (Yeast-Species-GEMs, ec_Saccharomyces_cerevisiae_GEM), a genome-scale metabolic model of Saccharomyces cerevisiae S288C. It holds 4621 reactions and 1203 genes.

- cerotic acid [endoplasmic reticulum membrane] -> cerotic acid [cell envelope]. cerotic acid transport, cell envelope-ER membrane (reversible), no gene assigned.
- cerotic acid [cell envelope] -> cerotic acid [endoplasmic reticulum membrane]. cerotic acid transport, cell envelope-ER membrane, no gene assigned.
- hexacosanoyl-CoA [cytoplasm] -> hexacosanoyl-CoA [cell envelope]. hexacosanoyl-CoA transport, cell envelope-cytoplasm (reversible), no gene assigned.
- hexacosanoyl-CoA [cell envelope] -> hexacosanoyl-CoA [cytoplasm]. hexacosanoyl-CoA transport, cell envelope-cytoplasm, no gene assigned.
- (R)-mevalonate [extracellular] -> (R)-mevalonate [cytoplasm]. (R)-mevalonate transport, no gene assigned.
- (R)-mevalonate [cytoplasm] -> (R)-mevalonate [extracellular]. (R)-mevalonate transport (reversible), no gene assigned.
- (R,R)-2,3-butanediol [cytoplasm] -> (R,R)-2,3-butanediol [extracellular]. (R,R)-butanediol transport, no gene assigned.
- (R,R)-2,3-butanediol [extracellular] -> (R,R)-2,3-butanediol [cytoplasm]. (R,R)-butanediol transport (reversible), no gene assigned.
- 5-formyltetrahydrofolic acid [extracellular] -> 5-formyltetrahydrofolic acid [cytoplasm]. 5-formyltetrahydrofolic acid transport, no gene assigned.
- 5-formyltetrahydrofolic acid [cytoplasm] -> 5-formyltetrahydrofolic acid [extracellular]. 5-formyltetrahydrofolic acid transport (reversible), no gene assigned.
- choline [extracellular] + H+ [extracellular] -> choline [cytoplasm] + H+ [cytoplasm]. choline transport, encoded by HNM1 [YGL077C].
- choline [cytoplasm] -> choline [extracellular]. Protein PNS1 (pH nine-sensitive protein 1), encoded by PNS1 [YOR161C]. NOTES: added after new annotation (PR #142)
- choline [extracellular] -> choline [cytoplasm]. Protein PNS1 (pH nine-sensitive protein 1) (reversible), encoded by PNS1 [YOR161C]. NOTES: added after new annotation (PR #142)
- choline [cytoplasm] -> choline [cell envelope]. choline transport (reversible), encoded by HNM1 [YGL077C] or PNS1 [YOR161C].
- choline [cell envelope] -> choline [cytoplasm]. choline transport, encoded by HNM1 [YGL077C] or PNS1 [YOR161C].
- CMP [mitochondrion] + CTP [cytoplasm] + H+ [cytoplasm] -> CMP [cytoplasm] + CTP [mitochondrion] + H+ [mitochondrion]. CTP transport, encoded by RIM2 [YBR192W].
- CMP [mitochondrion] + CTP [cytoplasm] + 2 H+ [cytoplasm] -> CMP [cytoplasm] + CTP [mitochondrion] + 2 H+ [mitochondrion]. CTP/CMP antiport, encoded by RIM2 [YBR192W].
- ergosterol [extracellular] -> ergosterol [cytoplasm]. ergosterol transport, encoded by SNQ2 [YDR011W] or PDR15 [YDR406W] or PDR11 [YIL013C] or PDR18 [YNR070W] or AUS1 [YOR011W] or PDR5 [YOR153W] or PDR10 [YOR328W] or PDR12 [YPL058C].
- ergosterol [cytoplasm] -> ergosterol [lipid particle]. ergosterol transport, no gene assigned.
- ergosterol [lipid particle] -> ergosterol [cytoplasm]. ergosterol transport (reversible), no gene assigned.
- ergosterol [cytoplasm] -> ergosterol [cell envelope]. ergosterol transport, encoded by SNQ2 [YDR011W] or PDR15 [YDR406W] or PDR11 [YIL013C] or PDR18 [YNR070W] or AUS1 [YOR011W] or PDR5 [YOR153W] or PDR10 [YOR328W] or PDR12 [YPL058C].
- ergosterol [cell envelope] -> ergosterol [cytoplasm]. ergosterol transport, encoded by SNQ2 [YDR011W] or PDR15 [YDR406W] or PDR11 [YIL013C] or PDR18 [YNR070W] or AUS1 [YOR011W] or PDR5 [YOR153W] or PDR10 [YOR328W] or PDR12 [YPL058C].
- ergosterol [cytoplasm] -> ergosterol [endoplasmic reticulum membrane]. ergosterol transport, cytoplasm-ER membrane, no gene assigned.
- ergosterol [endoplasmic reticulum membrane] -> ergosterol [cytoplasm]. ergosterol transport, cytoplasm-ER membrane (reversible), no gene assigned.
- ergosterol [cytoplasm] -> ergosterol [extracellular]. ergosterol transport (reversible), encoded by SNQ2 [YDR011W] or PDR15 [YDR406W] or PDR11 [YIL013C] or PDR18 [YNR070W] or AUS1 [YOR011W] or PDR5 [YOR153W] or PDR10 [YOR328W] or PDR12 [YPL058C].
- ergosterol [cytoplasm] -> ergosterol [endoplasmic reticulum]. ergosterol transport (reversible), no gene assigned.
- ergosterol [endoplasmic reticulum] -> ergosterol [cytoplasm]. ergosterol transport, no gene assigned.
- ergosterol [endoplasmic reticulum] -> ergosterol [endoplasmic reticulum membrane]. ergosterol transport, ER-ER membrane, no gene assigned.
- ergosterol [endoplasmic reticulum membrane] -> ergosterol [endoplasmic reticulum]. ergosterol transport, ER-ER membrane (reversible), no gene assigned.
- ethanolamine [extracellular] -> ethanolamine [cytoplasm]. ethanolamine transport, encoded by HNM1 [YGL077C].
- ethanolamine [cytoplasm] -> ethanolamine [extracellular]. ethanolamine transport (reversible), encoded by HNM1 [YGL077C].
- folate [extracellular] -> folate [cytoplasm]. folic acid transport, no gene assigned.
- folate [cytoplasm] -> folate [extracellular]. folic acid transport (reversible), no gene assigned.
- 1-(sn-glycero-3-phospho)-1D-myo-inositol [extracellular] -> 1-(sn-glycero-3-phospho)-1D-myo-inositol [cytoplasm]. glycero-3-phospho-1-inositol transport, encoded by GIT1 [YCR098C].
- 1-(sn-glycero-3-phospho)-1D-myo-inositol [cytoplasm] -> 1-(sn-glycero-3-phospho)-1D-myo-inositol [extracellular]. glycero-3-phospho-1-inositol transport (reversible), encoded by GIT1 [YCR098C].
- 1-(sn-glycero-3-phospho)-1D-myo-inositol [cytoplasm] -> 1-(sn-glycero-3-phospho)-1D-myo-inositol [cell envelope]. 1-(sn-glycero-3-phospho)-1D-myo-inositol transport, cell envelope-cytoplasm (reversible), encoded by GIT1 [YCR098C].
- 1-(sn-glycero-3-phospho)-1D-myo-inositol [cell envelope] -> 1-(sn-glycero-3-phospho)-1D-myo-inositol [cytoplasm]. 1-(sn-glycero-3-phospho)-1D-myo-inositol transport, cell envelope-cytoplasm, encoded by GIT1 [YCR098C].
- sn-glycero-3-phosphocholine [extracellular] -> sn-glycero-3-phosphocholine [cytoplasm]. glycero-3-phosphocholine transport, encoded by GIT1 [YCR098C].
- sn-glycero-3-phosphocholine [cytoplasm] -> sn-glycero-3-phosphocholine [extracellular]. glycero-3-phosphocholine transport (reversible), encoded by GIT1 [YCR098C].
- sn-glycero-3-phosphocholine [cytoplasm] -> sn-glycero-3-phosphocholine [endoplasmic reticulum membrane]. sn-glycero-3-phosphocholine transport, ER membrane-cytoplasm (reversible), no gene assigned.
- sn-glycero-3-phosphocholine [endoplasmic reticulum membrane] -> sn-glycero-3-phosphocholine [cytoplasm]. sn-glycero-3-phosphocholine transport, ER membrane-cytoplasm, no gene assigned.
- sn-glycero-3-phosphocholine [cytoplasm] -> sn-glycero-3-phosphocholine [cell envelope]. sn-glycero-3-phosphocholine transport, cell envelope-cytoplasm (reversible), encoded by GIT1 [YCR098C].
- sn-glycero-3-phosphocholine [cell envelope] -> sn-glycero-3-phosphocholine [cytoplasm]. sn-glycero-3-phosphocholine transport, cell envelope-cytoplasm, encoded by GIT1 [YCR098C].
- guanine [extracellular] + H+ [extracellular] -> guanine [cytoplasm] + H+ [cytoplasm]. guanine transport, encoded by FCY2 [YER056C] or FCY21 [YER060W] or FCY22 [YER060W-A] or TPN1 [YGL186C].
- guanine [cytoplasm] -> guanine [mitochondrion]. guanine transport, no gene assigned.
- guanine [mitochondrion] -> guanine [cytoplasm]. guanine transport (reversible), no gene assigned.
- guanine [cytoplasm] + H+ [cytoplasm] -> guanine [extracellular] + H+ [extracellular]. guanine transport (reversible), encoded by FCY2 [YER056C] or FCY21 [YER060W] or FCY22 [YER060W-A] or TPN1 [YGL186C].
- isopentenyl diphosphate [cytoplasm] -> isopentenyl diphosphate [mitochondrion]. isopentenyl diphosphate transport, no gene assigned.
- isopentenyl diphosphate [mitochondrion] -> isopentenyl diphosphate [cytoplasm]. isopentenyl diphosphate transport (reversible), no gene assigned.
- H+ [extracellular] + L-arginine [extracellular] -> H+ [cytoplasm] + L-arginine [cytoplasm]. L-arganine transport, encoded by BAP2 [YBR068C] or TAT1 [YBR069C] or AGP1 [YCL025C] or BAP3 [YDR046C] or GNP1 [YDR508C] or CAN1 [YEL063C] or HIP1 [YGR191W] or GAP1 [YKR039W] or MMP1 [YLL061W] or LYP1 [YNL268W] or ALP1 [YNL270C] or TAT2 [YOL020W] or SAM3 [YPL274W].
- H+ [vacuole] + L-arginine [cytoplasm] -> H+ [cytoplasm] + L-arginine [vacuole]. L-arganine transport, encoded by RTC2 [YBR147W] or VBA2 [YBR293W] or YPQ1 [YOL092W].
- L-arginine [vacuole] -> L-arginine [cytoplasm]. Probable vacuolar amino acid transporter YPQ3 (PQ-loop repeat-containing protein 3) (Protein RTC2) (Restriction of telomere capping protein 2), encoded by RTC2 [YBR147W] or YPQ2 [YDR352W] or YPQ1 [YOL092W]. NOTES: added after new annotation (PR #142)
- H+ [cytoplasm] + L-arginine [cytoplasm] -> H+ [mitochondrion] + L-arginine [mitochondrion]. arginine transport, encoded by RTC2 [YBR147W] or YPQ1 [YOL092W].
- H+ [cytoplasm] + L-arginine [cytoplasm] -> H+ [extracellular] + L-arginine [extracellular]. L-arganine transport (reversible), encoded by BAP2 [YBR068C] or TAT1 [YBR069C] or AGP1 [YCL025C] or BAP3 [YDR046C] or GNP1 [YDR508C] or CAN1 [YEL063C] or HIP1 [YGR191W] or GAP1 [YKR039W] or MMP1 [YLL061W] or LYP1 [YNL268W] or ALP1 [YNL270C] or TAT2 [YOL020W] or SAM3 [YPL274W].
- L-arginine [cytoplasm] -> L-arginine [vacuole]. Probable vacuolar amino acid transporter YPQ3 (PQ-loop repeat-containing protein 3) (Protein RTC2) (Restriction of telomere capping protein 2) (reversible), encoded by RTC2 [YBR147W] or YPQ2 [YDR352W] or YPQ1 [YOL092W]. NOTES: added after new annotation (PR #142)
- ATP + L-arginine -> ADP + H+ + N(omega)-phospho-L-arginine in the cytoplasm. ATP:L-arginine Nomega-phosphotransferase (reversible) (EC 2.7.3.3), no gene assigned. NOTES: added after the Biolog update (PR #149); rhea:22940;N(omega)-phospho-L-arginine_P Source
- ADP + H+ + N(omega)-phospho-L-arginine -> ATP + L-arginine in the cytoplasm. ATP:L-arginine Nomega-phosphotransferase (EC 2.7.3.3), no gene assigned. NOTES: added after the Biolog update (PR #149); rhea:22940;N(omega)-phospho-L-arginine_P Source
- H+ [cytoplasm] + N(omega)-phospho-L-arginine [cytoplasm] -> H+ [extracellular] + N(omega)-phospho-L-arginine [extracellular]. L-arginine phosphate transport in/out via proton symport (reversible), no gene assigned. NOTES: added after the Biolog update (PR #149); seed:rxn05502;N(omega)-phospho-L-arginine_P Source
- H+ [extracellular] + N(omega)-phospho-L-arginine [extracellular] -> H+ [cytoplasm] + N(omega)-phospho-L-arginine [cytoplasm]. L-arginine phosphate transport in/out via proton symport, no gene assigned. NOTES: added after the Biolog update (PR #149); seed:rxn05502;N(omega)-phospho-L-arginine_P Source
- H+ [extracellular] + L-asparagine [extracellular] -> H+ [cytoplasm] + L-asparagine [cytoplasm]. L-asparagine transport, encoded by BAP2 [YBR068C] or TAT1 [YBR069C] or AGP1 [YCL025C] or BAP3 [YDR046C] or GNP1 [YDR508C] or HIP1 [YGR191W] or GAP1 [YKR039W] or MMP1 [YLL061W] or TAT2 [YOL020W] or DIP5 [YPL265W] or SAM3 [YPL274W].
- H+ [vacuole] + L-asparagine [cytoplasm] -> H+ [cytoplasm] + L-asparagine [vacuole]. L-asparagine transport, encoded by AVT1 [YJR001W].
- L-asparagine [cytoplasm] -> L-asparagine [mitochondrion]. asparagine transport, encoded by BAP2 [YBR068C] or TAT1 [YBR069C] or AGP1 [YCL025C] or BAP3 [YDR046C] or GNP1 [YDR508C] or HIP1 [YGR191W] or GAP1 [YKR039W] or MMP1 [YLL061W] or TAT2 [YOL020W] or SAM3 [YPL274W].
- H+ [cytoplasm] + L-asparagine [cytoplasm] -> H+ [extracellular] + L-asparagine [extracellular]. L-asparagine transport (reversible), encoded by BAP2 [YBR068C] or TAT1 [YBR069C] or AGP1 [YCL025C] or BAP3 [YDR046C] or GNP1 [YDR508C] or HIP1 [YGR191W] or GAP1 [YKR039W] or MMP1 [YLL061W] or TAT2 [YOL020W] or DIP5 [YPL265W] or SAM3 [YPL274W].
- H2O + L-asparagine -> pmet_r_0680 in the extracellular. L-asparaginase (arm), encoded by ASP1 [YDR321W] or ASP3-1 [YLR155C] or ASP3-2 [YLR157C] or ASP3-3 [YLR158C] or ASP3-4 [YLR160C].
- H+ [vacuole] + L-aspartate [vacuole] -> H+ [cytoplasm] + L-aspartate [cytoplasm]. L-aspartate transport, encoded by AVT5 [YBL089W] or AVT6 [YER119C].
- H+ [vacuole] + L-glutamate [vacuole] -> H+ [cytoplasm] + L-glutamate [cytoplasm]. L-glutamate transport, encoded by AVT5 [YBL089W] or AVT6 [YER119C].
- H+ [vacuole] + L-histidine [cytoplasm] -> H+ [cytoplasm] + L-histidine [vacuole]. L-histidine transport, vacuolar, encoded by RTC2 [YBR147W] or VBA2 [YBR293W] or VBA3 [YCL069W] or AZR1 [YGR224W] or VBA5 [YKR105C] or VBA1 [YMR088C] or YPQ1 [YOL092W] or SGE1 [YPR198W].
- L-histidine [vacuole] -> L-histidine [cytoplasm]. Probable vacuolar amino acid transporter YPQ3 (PQ-loop repeat-containing protein 3) (Protein RTC2) (Restriction of telomere capping protein 2), encoded by RTC2 [YBR147W] or YPQ2 [YDR352W] or YPQ1 [YOL092W]. NOTES: added after new annotation (PR #142)
- L-histidine [cytoplasm] -> L-histidine [mitochondrion]. L-histidine transport, mitochondrial, encoded by RTC2 [YBR147W] or YPQ1 [YOL092W].
- H+ [cytoplasm] + L-histidine [cytoplasm] -> H+ [extracellular] + L-histidine [extracellular]. L-histidine transport (reversible), encoded by BAP2 [YBR068C] or TAT1 [YBR069C] or AGP1 [YCL025C] or BAP3 [YDR046C] or GNP1 [YDR508C] or HIP1 [YGR191W] or GAP1 [YKR039W] or MMP1 [YLL061W] or TAT2 [YOL020W] or SAM3 [YPL274W].
- H+ [extracellular] + L-histidine [extracellular] -> H+ [cytoplasm] + L-histidine [cytoplasm]. L-histidine transport, encoded by BAP2 [YBR068C] or TAT1 [YBR069C] or AGP1 [YCL025C] or BAP3 [YDR046C] or GNP1 [YDR508C] or HIP1 [YGR191W] or GAP1 [YKR039W] or MMP1 [YLL061W] or TAT2 [YOL020W] or SAM3 [YPL274W].
- L-histidine [cytoplasm] -> L-histidine [vacuole]. Probable vacuolar amino acid transporter YPQ3 (PQ-loop repeat-containing protein 3) (Protein RTC2) (Restriction of telomere capping protein 2) (reversible), encoded by RTC2 [YBR147W] or YPQ2 [YDR352W] or YPQ1 [YOL092W]. NOTES: added after new annotation (PR #142)
- H+ [vacuole] + L-leucine [cytoplasm] -> H+ [cytoplasm] + L-leucine [vacuole]. L-leucine transport, vacuoluar, encoded by AVT1 [YJR001W].
- H+ [extracellular] + L-leucine [extracellular] -> H+ [cytoplasm] + L-leucine [cytoplasm]. L-leucine transport, encoded by BAP2 [YBR068C] or TAT1 [YBR069C] or AGP1 [YCL025C] or BAP3 [YDR046C] or GNP1 [YDR508C] or HIP1 [YGR191W] or GAP1 [YKR039W] or MMP1 [YLL061W] or TAT2 [YOL020W] or SAM3 [YPL274W].
- H+ [cytoplasm] + L-leucine [cytoplasm] -> H+ [extracellular] + L-leucine [extracellular]. L-leucine transport (reversible), encoded by BAP2 [YBR068C] or TAT1 [YBR069C] or AGP1 [YCL025C] or BAP3 [YDR046C] or GNP1 [YDR508C] or HIP1 [YGR191W] or GAP1 [YKR039W] or MMP1 [YLL061W] or TAT2 [YOL020W] or SAM3 [YPL274W].
- H+ [vacuole] + L-lysine [cytoplasm] -> H+ [cytoplasm] + L-lysine [vacuole]. L-lysine transport, encoded by RTC2 [YBR147W] or VBA2 [YBR293W] or VBA3 [YCL069W] or AZR1 [YGR224W] or VBA5 [YKR105C] or VBA1 [YMR088C] or YPQ1 [YOL092W] or SGE1 [YPR198W].
- L-lysine [vacuole] -> L-lysine [cytoplasm]. Probable vacuolar amino acid transporter YPQ3 (PQ-loop repeat-containing protein 3) (Protein RTC2) (Restriction of telomere capping protein 2), encoded by RTC2 [YBR147W] or YPQ2 [YDR352W] or YPQ1 [YOL092W]. NOTES: added after new annotation (PR #142)
- L-lysine [cytoplasm] -> L-lysine [mitochondrion]. lysine transport, encoded by RTC2 [YBR147W] or YPQ1 [YOL092W].
- H+ [cytoplasm] + L-lysine [cytoplasm] -> H+ [extracellular] + L-lysine [extracellular]. L-lysine transport (reversible), encoded by BAP2 [YBR068C] or TAT1 [YBR069C] or AGP1 [YCL025C] or BAP3 [YDR046C] or GNP1 [YDR508C] or CAN1 [YEL063C] or HIP1 [YGR191W] or GAP1 [YKR039W] or MMP1 [YLL061W] or LYP1 [YNL268W] or ALP1 [YNL270C] or TAT2 [YOL020W] or SAM3 [YPL274W].
- H+ [extracellular] + L-lysine [extracellular] -> H+ [cytoplasm] + L-lysine [cytoplasm]. L-lysine transport, encoded by BAP2 [YBR068C] or TAT1 [YBR069C] or AGP1 [YCL025C] or BAP3 [YDR046C] or GNP1 [YDR508C] or CAN1 [YEL063C] or HIP1 [YGR191W] or GAP1 [YKR039W] or MMP1 [YLL061W] or LYP1 [YNL268W] or ALP1 [YNL270C] or TAT2 [YOL020W] or SAM3 [YPL274W].
- L-lysine [cytoplasm] -> L-lysine [vacuole]. Probable vacuolar amino acid transporter YPQ3 (PQ-loop repeat-containing protein 3) (Protein RTC2) (Restriction of telomere capping protein 2) (reversible), encoded by RTC2 [YBR147W] or YPQ2 [YDR352W] or YPQ1 [YOL092W]. NOTES: added after new annotation (PR #142)
- H+ [extracellular] + L-phenylalanine [extracellular] -> H+ [cytoplasm] + L-phenylalanine [cytoplasm]. L-phenylalanine transport, encoded by BAP2 [YBR068C] or TAT1 [YBR069C] or AGP1 [YCL025C] or BAP3 [YDR046C] or GNP1 [YDR508C] or HIP1 [YGR191W] or GAP1 [YKR039W] or MMP1 [YLL061W] or TAT2 [YOL020W] or SAM3 [YPL274W].
- L-phenylalanine [cytoplasm] -> L-phenylalanine [mitochondrion]. phenylalanine transport, no gene assigned.
- H+ [cytoplasm] + L-phenylalanine [cytoplasm] -> H+ [extracellular] + L-phenylalanine [extracellular]. L-phenylalanine transport (reversible), encoded by BAP2 [YBR068C] or TAT1 [YBR069C] or AGP1 [YCL025C] or BAP3 [YDR046C] or GNP1 [YDR508C] or HIP1 [YGR191W] or GAP1 [YKR039W] or MMP1 [YLL061W] or TAT2 [YOL020W] or SAM3 [YPL274W].
- H+ [extracellular] + L-proline [extracellular] -> H+ [cytoplasm] + L-proline [cytoplasm]. L-proline transport, encoded by BAP2 [YBR068C] or TAT1 [YBR069C] or AGP1 [YCL025C] or BAP3 [YDR046C] or GNP1 [YDR508C] or HIP1 [YGR191W] or GAP1 [YKR039W] or MMP1 [YLL061W] or TAT2 [YOL020W] or PUT4 [YOR348C] or SAM3 [YPL274W].
- L-proline [cytoplasm] -> L-proline [mitochondrion]. L-proline transport, no gene assigned.
- L-proline [mitochondrion] -> L-proline [cytoplasm]. L-proline transport (reversible), no gene assigned.
- H+ [cytoplasm] + L-proline [cytoplasm] -> H+ [extracellular] + L-proline [extracellular]. L-proline transport (reversible), encoded by BAP2 [YBR068C] or TAT1 [YBR069C] or AGP1 [YCL025C] or BAP3 [YDR046C] or GNP1 [YDR508C] or HIP1 [YGR191W] or GAP1 [YKR039W] or MMP1 [YLL061W] or TAT2 [YOL020W] or PUT4 [YOR348C] or SAM3 [YPL274W].
- H+ [extracellular] + L-serine [extracellular] -> H+ [cytoplasm] + L-serine [cytoplasm]. L-serine transport, encoded by BAP2 [YBR068C] or TAT1 [YBR069C] or AGP1 [YCL025C] or BAP3 [YDR046C] or TMS1 [YDR105C] or GNP1 [YDR508C] or AGP3 [YFL055W] or HIP1 [YGR191W] or GAP1 [YKR039W] or MMP1 [YLL061W] or TAT2 [YOL020W] or DIP5 [YPL265W] or SAM3 [YPL274W].
- L-serine [cytoplasm] -> L-serine [endoplasmic reticulum]. L-serine transport, encoded by BAP2 [YBR068C] or TAT1 [YBR069C] or AGP1 [YCL025C] or BAP3 [YDR046C] or GNP1 [YDR508C] or HIP1 [YGR191W] or GAP1 [YKR039W] or MMP1 [YLL061W] or TAT2 [YOL020W] or SAM3 [YPL274W].
- L-serine [endoplasmic reticulum] -> L-serine [cytoplasm]. L-serine transport (reversible), encoded by BAP2 [YBR068C] or TAT1 [YBR069C] or AGP1 [YCL025C] or BAP3 [YDR046C] or GNP1 [YDR508C] or HIP1 [YGR191W] or GAP1 [YKR039W] or MMP1 [YLL061W] or TAT2 [YOL020W] or SAM3 [YPL274W].
- L-serine [cytoplasm] -> L-serine [mitochondrion]. serine transport, encoded by BAP2 [YBR068C] or TAT1 [YBR069C] or AGP1 [YCL025C] or BAP3 [YDR046C] or GNP1 [YDR508C] or HIP1 [YGR191W] or GAP1 [YKR039W] or MMP1 [YLL061W] or TAT2 [YOL020W] or SAM3 [YPL274W].
- L-serine [mitochondrion] -> L-serine [cytoplasm]. serine transport (reversible), encoded by BAP2 [YBR068C] or TAT1 [YBR069C] or AGP1 [YCL025C] or BAP3 [YDR046C] or GNP1 [YDR508C] or HIP1 [YGR191W] or GAP1 [YKR039W] or MMP1 [YLL061W] or TAT2 [YOL020W] or SAM3 [YPL274W].
- L-serine [cytoplasm] -> L-serine [endoplasmic reticulum membrane]. L-serine transport, cytoplasm-ER membrane, encoded by BAP2 [YBR068C] or TAT1 [YBR069C] or AGP1 [YCL025C] or BAP3 [YDR046C] or GNP1 [YDR508C] or HIP1 [YGR191W] or GAP1 [YKR039W] or MMP1 [YLL061W] or TAT2 [YOL020W] or SAM3 [YPL274W].
- L-serine [endoplasmic reticulum membrane] -> L-serine [cytoplasm]. L-serine transport, cytoplasm-ER membrane (reversible), encoded by BAP2 [YBR068C] or TAT1 [YBR069C] or AGP1 [YCL025C] or BAP3 [YDR046C] or GNP1 [YDR508C] or HIP1 [YGR191W] or GAP1 [YKR039W] or MMP1 [YLL061W] or TAT2 [YOL020W] or SAM3 [YPL274W].
- H+ [cytoplasm] + L-serine [cytoplasm] -> H+ [extracellular] + L-serine [extracellular]. L-serine transport (reversible), encoded by BAP2 [YBR068C] or TAT1 [YBR069C] or AGP1 [YCL025C] or BAP3 [YDR046C] or TMS1 [YDR105C] or GNP1 [YDR508C] or AGP3 [YFL055W] or HIP1 [YGR191W] or GAP1 [YKR039W] or MMP1 [YLL061W] or TAT2 [YOL020W] or DIP5 [YPL265W] or SAM3 [YPL274W].
- H+ [extracellular] + L-threonine [extracellular] -> H+ [cytoplasm] + L-threonine [cytoplasm]. L-threonine transport, encoded by BAP2 [YBR068C] or TAT1 [YBR069C] or AGP1 [YCL025C] or BAP3 [YDR046C] or GNP1 [YDR508C] or HIP1 [YGR191W] or GAP1 [YKR039W] or MMP1 [YLL061W] or TAT2 [YOL020W] or SAM3 [YPL274W].
- L-threonine [cytoplasm] -> L-threonine [mitochondrion]. threonine transport, encoded by BAP2 [YBR068C] or TAT1 [YBR069C] or AGP1 [YCL025C] or BAP3 [YDR046C] or GNP1 [YDR508C] or HIP1 [YGR191W] or GAP1 [YKR039W] or MMP1 [YLL061W] or TAT2 [YOL020W] or SAM3 [YPL274W].
- L-threonine [cytoplasm] -> L-threonine [vacuole]. L-threonine transport, vacuoluar, no gene assigned. NOTES: added after the Biolog update (PR #149); L-threonine_N Source
- L-threonine [vacuole] -> L-threonine [cytoplasm]. L-threonine transport, vacuoluar (reversible), no gene assigned. NOTES: added after the Biolog update (PR #149); L-threonine_N Source
- H+ [cytoplasm] + L-threonine [cytoplasm] -> H+ [extracellular] + L-threonine [extracellular]. L-threonine transport (reversible), encoded by BAP2 [YBR068C] or TAT1 [YBR069C] or AGP1 [YCL025C] or BAP3 [YDR046C] or GNP1 [YDR508C] or HIP1 [YGR191W] or GAP1 [YKR039W] or MMP1 [YLL061W] or TAT2 [YOL020W] or SAM3 [YPL274W].
- H+ [extracellular] + L-tryptophan [extracellular] -> H+ [cytoplasm] + L-tryptophan [cytoplasm]. L-tryptophan transport, encoded by BAP2 [YBR068C] or TAT1 [YBR069C] or AGP1 [YCL025C] or BAP3 [YDR046C] or GNP1 [YDR508C] or HIP1 [YGR191W] or GAP1 [YKR039W] or MMP1 [YLL061W] or TAT2 [YOL020W] or SAM3 [YPL274W].
- L-tryptophan [cytoplasm] -> L-tryptophan [mitochondrion]. tryptophan transport, no gene assigned.
- H+ [cytoplasm] + L-tryptophan [cytoplasm] -> H+ [extracellular] + L-tryptophan [extracellular]. L-tryptophan transport (reversible), encoded by BAP2 [YBR068C] or TAT1 [YBR069C] or AGP1 [YCL025C] or BAP3 [YDR046C] or GNP1 [YDR508C] or HIP1 [YGR191W] or GAP1 [YKR039W] or MMP1 [YLL061W] or TAT2 [YOL020W] or SAM3 [YPL274W].
- H+ [vacuole] + L-tyrosine [cytoplasm] -> H+ [cytoplasm] + L-tyrosine [vacuole]. L-tyrosine transport, encoded by VBA2 [YBR293W] or AVT1 [YJR001W].
- H+ [extracellular] + L-tyrosine [extracellular] -> H+ [cytoplasm] + L-tyrosine [cytoplasm]. L-tyrosine transport, encoded by BAP2 [YBR068C] or TAT1 [YBR069C] or AGP1 [YCL025C] or BAP3 [YDR046C] or GNP1 [YDR508C] or HIP1 [YGR191W] or GAP1 [YKR039W] or MMP1 [YLL061W] or TAT2 [YOL020W] or SAM3 [YPL274W].
- L-tyrosine [cytoplasm] -> L-tyrosine [mitochondrion]. tyrosine transport, no gene assigned.
- L-tyrosine [cytoplasm] -> L-tyrosine [peroxisome]. tyrosine transport, no gene assigned.
- L-tyrosine [peroxisome] -> L-tyrosine [cytoplasm]. tyrosine transport (reversible), no gene assigned.
- H+ [cytoplasm] + L-tyrosine [cytoplasm] -> H+ [extracellular] + L-tyrosine [extracellular]. L-tyrosine transport (reversible), encoded by BAP2 [YBR068C] or TAT1 [YBR069C] or AGP1 [YCL025C] or BAP3 [YDR046C] or GNP1 [YDR508C] or HIP1 [YGR191W] or GAP1 [YKR039W] or MMP1 [YLL061W] or TAT2 [YOL020W] or SAM3 [YPL274W].
- H+ [extracellular] + L-valine [extracellular] -> H+ [cytoplasm] + L-valine [cytoplasm]. L-valine transport, encoded by BAP2 [YBR068C] or TAT1 [YBR069C] or AGP1 [YCL025C] or BAP3 [YDR046C] or GNP1 [YDR508C] or HIP1 [YGR191W] or GAP1 [YKR039W] or MMP1 [YLL061W] or TAT2 [YOL020W] or SAM3 [YPL274W].
- L-valine [cytoplasm] -> L-valine [mitochondrion]. valine transport, no gene assigned.
- L-valine [mitochondrion] -> L-valine [cytoplasm]. valine transport (reversible), no gene assigned.
- H+ [cytoplasm] + L-valine [cytoplasm] -> H+ [extracellular] + L-valine [extracellular]. L-valine transport (reversible), encoded by BAP2 [YBR068C] or TAT1 [YBR069C] or AGP1 [YCL025C] or BAP3 [YDR046C] or GNP1 [YDR508C] or HIP1 [YGR191W] or GAP1 [YKR039W] or MMP1 [YLL061W] or TAT2 [YOL020W] or SAM3 [YPL274W].
- nicotinate [extracellular] -> nicotinate [cytoplasm]. nicotinate transport, encoded by TNA1 [YGR260W].
- H+ [cytoplasm] + nicotinate [cytoplasm] -> H+ [mitochondrion] + nicotinate [mitochondrion]. nicotinate transport, no gene assigned. NOTES: added after Gapfilling (PR #185); MNXR101858
- H+ [mitochondrion] + nicotinate [mitochondrion] -> H+ [cytoplasm] + nicotinate [cytoplasm]. nicotinate transport (reversible), no gene assigned. NOTES: added after Gapfilling (PR #185); MNXR101858
- nicotinate [cytoplasm] -> nicotinate [extracellular]. nicotinate transport (reversible), encoded by TNA1 [YGR260W].
- stearate [cytoplasm] -> stearate [peroxisome]. octadecanoate (n-C18:0) transport, encoded by PXA2 [YKL188C] and PXA1 [YPL147W].
- stearate [peroxisome] -> stearate [cytoplasm]. octadecanoate (n-C18:0) transport (reversible), encoded by PXA2 [YKL188C] and PXA1 [YPL147W].
- stearate -> 0.283475 fatty acid backbone + 0.284483 C18:0 chain in the cytoplasm. stearate [cytoplasm] SLIME rxn, no gene assigned. NOTES: pseudo-reaction part of the SLIMEr formalism (PR #112); units in mg/gDWh
- stearate [cytoplasm] -> stearate [endoplasmic reticulum membrane]. stearate transport, cytoplasm-ER membrane, no gene assigned.
- stearate [endoplasmic reticulum membrane] -> stearate [cytoplasm]. stearate transport, cytoplasm-ER membrane (reversible), no gene assigned.
- stearate [cytoplasm] -> stearate [lipid particle]. octadecanoate (n-C18:0) transport, cytoplasm-lipid particle, no gene assigned.
- stearate [lipid particle] -> stearate [cytoplasm]. octadecanoate (n-C18:0) transport, cytoplasm-lipid particle (reversible), no gene assigned.
- stearate [cytoplasm] -> stearate [extracellular]. octadecanoate (n-C18:0) transport (reversible), no gene assigned.
- stearate [extracellular] -> stearate [cytoplasm]. octadecanoate (n-C18:0) transport, no gene assigned.
- stearate [cytoplasm] -> stearate [cell envelope]. stearate transport, cell envelope-cytoplasm (reversible), no gene assigned.
- stearate [cell envelope] -> stearate [cytoplasm]. stearate transport, cell envelope-cytoplasm, no gene assigned.
- stearate [cytoplasm] -> stearate [mitochondrial membrane]. stearate transport, mitochondrial membrane-cytoplasm (reversible), no gene assigned.
- stearate [mitochondrial membrane] -> stearate [cytoplasm]. stearate transport, mitochondrial membrane-cytoplasm, no gene assigned.
- (R)-pantothenate [extracellular] + H+ [extracellular] -> (R)-pantothenate [cytoplasm] + H+ [cytoplasm]. pantothenate transport, encoded by FEN2 [YCR028C].
- (R)-pantothenate [cytoplasm] + H+ [cytoplasm] -> (R)-pantothenate [extracellular] + H+ [extracellular]. pantothenate transport (reversible), encoded by FEN2 [YCR028C].
- H+ [extracellular] + potassium [extracellular] -> H+ [cytoplasm] + potassium [cytoplasm]. potassium transport, encoded by NHX1 [YDR456W] or TRK1 [YJL129C] or TRK2 [YKR050W].
- H+ [cytoplasm] + potassium [cytoplasm] -> H+ [extracellular] + potassium [extracellular]. potassium transport (reversible), encoded by NHX1 [YDR456W] or TRK1 [YJL129C] or TRK2 [YKR050W].
- potassium [cytoplasm] + sodium [cytoplasm] + chloride [cytoplasm] -> sodium [vacuole] + potassium [vacuole] + chloride [vacuole]. Vacuolar cation-chloride cotransporter 1 (Vacuolar homolog of CCC family protein 1) (reversible) (EC 3.6.3.7), encoded by VHC1 [YBR235W]. NOTES: added after new annotation (PR #142)
- sodium [vacuole] + potassium [vacuole] + chloride [vacuole] -> potassium [cytoplasm] + sodium [cytoplasm] + chloride [cytoplasm]. Vacuolar cation-chloride cotransporter 1 (Vacuolar homolog of CCC family protein 1) (EC 3.6.3.7), encoded by VHC1 [YBR235W]. NOTES: added after new annotation (PR #142)
- chloride [cytoplasm] -> chloride [Golgi]. Anion/proton exchange transporter GEF1 (CLC protein GEF1) (ClC-A) (ClC-Y1) (Voltage-gated chloride channel) [Cleaved into: GEF1 N-terminal; GEF1 C-terminal] (reversible), encoded by GEF1 [YJR040W]. NOTES: added after new annotation (PR #142)
- chloride [Golgi] -> chloride [cytoplasm]. Anion/proton exchange transporter GEF1 (CLC protein GEF1) (ClC-A) (ClC-Y1) (Voltage-gated chloride channel) [Cleaved into: GEF1 N-terminal; GEF1 C-terminal], encoded by GEF1 [YJR040W]. NOTES: added after new annotation (PR #142)
- chloride [cytoplasm] -> chloride [extracellular]. chloride transport (reversible), encoded by BOR1 [YNL275W]. NOTES:added for BiomassUpdate (PR #174)
- chloride [extracellular] -> chloride [cytoplasm]. chloride transport, encoded by BOR1 [YNL275W]. NOTES:added for BiomassUpdate (PR #174)
- putrescine [cytoplasm] -> putrescine [extracellular]. putrescine excretion, encoded by TPO5 [YKL174C]. Closed in the default model.
- H+ [cytoplasm] + putrescine [extracellular] -> H+ [extracellular] + putrescine [cytoplasm]. putrescine transport, encoded by TPO1 [YLL028W] or TPO4 [YOR273C].
- H+ [vacuole] + putrescine [cytoplasm] -> H+ [cytoplasm] + putrescine [vacuole]. putrescine transport, encoded by TPO1 [YLL028W] or TPO4 [YOR273C].
- H+ [cytoplasm] + putrescine [vacuole] -> H+ [vacuole] + putrescine [cytoplasm]. putrescine transport (reversible), encoded by TPO1 [YLL028W] or TPO4 [YOR273C].
- H+ [extracellular] + putrescine [cytoplasm] -> H+ [cytoplasm] + putrescine [extracellular]. putrescine transport (reversible), encoded by TPO1 [YLL028W] or TPO4 [YOR273C].
- spermidine [cytoplasm] -> spermidine [extracellular]. spermidine excretion, encoded by TPO5 [YKL174C]. Closed in the default model.
- H+ [cytoplasm] + spermidine [extracellular] -> H+ [extracellular] + spermidine [cytoplasm]. spermidine transport, encoded by BAP2 [YBR068C] or TAT1 [YBR069C] or AGP2 [YBR132C] or AGP1 [YCL025C] or BAP3 [YDR046C] or GNP1 [YDR508C] or HIP1 [YGR191W] or DUR3 [YHL016C] or GAP1 [YKR039W] or TPO1 [YLL028W] or MMP1 [YLL061W] or TAT2 [YOL020W] or TPO4 [YOR273C] or SAM3 [YPL274W].
- H+ [vacuole] + spermidine [cytoplasm] -> H+ [cytoplasm] + spermidine [vacuole]. spermidine transport, encoded by TPO1 [YLL028W] or TPO4 [YOR273C].
- H+ [cytoplasm] + spermidine [vacuole] -> H+ [vacuole] + spermidine [cytoplasm]. spermidine transport (reversible), encoded by TPO1 [YLL028W] or TPO4 [YOR273C].
- H+ [extracellular] + spermidine [cytoplasm] -> H+ [cytoplasm] + spermidine [extracellular]. spermidine transport (reversible), encoded by BAP2 [YBR068C] or TAT1 [YBR069C] or AGP2 [YBR132C] or AGP1 [YCL025C] or BAP3 [YDR046C] or GNP1 [YDR508C] or HIP1 [YGR191W] or DUR3 [YHL016C] or GAP1 [YKR039W] or TPO1 [YLL028W] or MMP1 [YLL061W] or TAT2 [YOL020W] or TPO4 [YOR273C] or SAM3 [YPL274W].
- H+ [cytoplasm] + spermine [extracellular] -> H+ [extracellular] + spermine [cytoplasm]. spermine transport, encoded by TPO2 [YGR138C] or TPO1 [YLL028W] or TPO4 [YOR273C] or TPO3 [YPR156C].
- H+ [vacuole] + spermine [cytoplasm] -> H+ [cytoplasm] + spermine [vacuole]. spermine transport, encoded by TPO2 [YGR138C] or TPO1 [YLL028W] or TPO4 [YOR273C] or TPO3 [YPR156C].
- H+ [cytoplasm] + spermine [vacuole] -> H+ [vacuole] + spermine [cytoplasm]. spermine transport (reversible), encoded by TPO2 [YGR138C] or TPO1 [YLL028W] or TPO4 [YOR273C] or TPO3 [YPR156C].
- H+ [extracellular] + spermine [cytoplasm] -> H+ [cytoplasm] + spermine [extracellular]. spermine transport (reversible), encoded by TPO2 [YGR138C] or TPO1 [YLL028W] or TPO4 [YOR273C] or TPO3 [YPR156C].
- taurine [cytoplasm] -> taurine [extracellular]. taurine transport, no gene assigned.
- taurine [extracellular] -> taurine [cytoplasm]. taurine transport (reversible), no gene assigned.
- H+ [cytoplasm] + trehalose [cytoplasm] -> H+ [extracellular] + trehalose [extracellular]. trehalose transporter, encoded by MAL31 [YBR298C] or MPH2 [YDL247W] or MAL11 [YGR289C] or MPH3 [YJR160C].
- H+ [extracellular] + trehalose [extracellular] -> H+ [cytoplasm] + trehalose [cytoplasm]. trehalose transporter (reversible), encoded by MAL31 [YBR298C] or MPH2 [YDL247W] or MAL11 [YGR289C] or MPH3 [YJR160C].
- trehalose [cytoplasm] -> trehalose [vacuole]. trehalose vacuolar transport, no gene assigned.
- trehalose [vacuole] -> trehalose [cytoplasm]. trehalose vacuolar transport (reversible), no gene assigned.
- 1-phosphatidyl-1D-myo-inositol (1-16:0, 2-16:1) -> 0.809028 1-phosphatidyl-1D-myo-inositol backbone + 0.256429 C16:0 chain + 0.254413 C16:1 chain in the cytoplasm. 1-phosphatidyl-1D-myo-inositol (1-16:0, 2-16:1) [cytoplasm] SLIME rxn, no gene assigned. NOTES: pseudo-reaction part of the SLIMEr formalism (PR #112); units in mg/gDWh
- 1-phosphatidyl-1D-myo-inositol (1-16:1, 2-16:1) -> 0.807012 1-phosphatidyl-1D-myo-inositol backbone + 0.508826 C16:1 chain in the cytoplasm. 1-phosphatidyl-1D-myo-inositol (1-16:1, 2-16:1) [cytoplasm] SLIME rxn, no gene assigned. NOTES: pseudo-reaction part of the SLIMEr formalism (PR #112); units in mg/gDWh
- 1-phosphatidyl-1D-myo-inositol (1-18:1, 2-16:1) -> 0.835066 1-phosphatidyl-1D-myo-inositol backbone + 0.254413 C16:1 chain + 0.282467 C18:1 chain in the cytoplasm. 1-phosphatidyl-1D-myo-inositol (1-18:1, 2-16:1) [cytoplasm] SLIME rxn, no gene assigned. NOTES: pseudo-reaction part of the SLIMEr formalism (PR #112); units in mg/gDWh
- 1-phosphatidyl-1D-myo-inositol (1-16:0, 2-18:1) -> 0.837082 1-phosphatidyl-1D-myo-inositol backbone + 0.256429 C16:0 chain + 0.282467 C18:1 chain in the cytoplasm. 1-phosphatidyl-1D-myo-inositol (1-16:0, 2-18:1) [cytoplasm] SLIME rxn, no gene assigned. NOTES: pseudo-reaction part of the SLIMEr formalism (PR #112); units in mg/gDWh
- 1-phosphatidyl-1D-myo-inositol (1-16:1, 2-18:1) -> 0.835066 1-phosphatidyl-1D-myo-inositol backbone + 0.254413 C16:1 chain + 0.282467 C18:1 chain in the cytoplasm. 1-phosphatidyl-1D-myo-inositol (1-16:1, 2-18:1) [cytoplasm] SLIME rxn, no gene assigned. NOTES: pseudo-reaction part of the SLIMEr formalism (PR #112); units in mg/gDWh
- 1-phosphatidyl-1D-myo-inositol (1-18:1, 2-18:1) -> 0.86312 1-phosphatidyl-1D-myo-inositol backbone + 0.564934 C18:1 chain in the cytoplasm. 1-phosphatidyl-1D-myo-inositol (1-18:1, 2-18:1) [cytoplasm] SLIME rxn, no gene assigned. NOTES: pseudo-reaction part of the SLIMEr formalism (PR #112); units in mg/gDWh
- ergosteryl palmitoleate [endoplasmic reticulum membrane] -> 0.633054 ergosterol ester backbone [endoplasmic reticulum membrane] + 0.254413 C16:1 chain [cytoplasm]. ergosteryl palmitoleate [endoplasmic reticulum membrane] SLIME rxn, no gene assigned. NOTES: pseudo-reaction part of the SLIMEr formalism (PR #112); units in mg/gDWh
- ergosterol ester backbone [endoplasmic reticulum membrane] -> ergosterol ester backbone [cytoplasm]. ergosterol ester transport, ER membrane-cytoplasm, no gene assigned. NOTES: pseudo-reaction part of the SLIMEr formalism (PR #112); units in mg/gDWh
- ergosterol ester backbone [cytoplasm] -> ergosterol ester backbone [endoplasmic reticulum membrane]. ergosterol ester transport, ER membrane-cytoplasm (reversible), no gene assigned. NOTES: pseudo-reaction part of the SLIMEr formalism (PR #112); units in mg/gDWh
- ergosteryl oleate [endoplasmic reticulum membrane] -> 0.661108 ergosterol ester backbone [endoplasmic reticulum membrane] + 0.282467 C18:1 chain [cytoplasm]. ergosteryl oleate [endoplasmic reticulum membrane] SLIME rxn, no gene assigned. NOTES: pseudo-reaction part of the SLIMEr formalism (PR #112); units in mg/gDWh
- palmitate -> 0.255421 fatty acid backbone + 0.256429 C16:0 chain in the cytoplasm. palmitate [cytoplasm] SLIME rxn, no gene assigned. NOTES: pseudo-reaction part of the SLIMEr formalism (PR #112); units in mg/gDWh
- phosphatidylcholine (1-16:0, 2-16:1) [endoplasmic reticulum membrane] -> 0.732035 phosphatidylcholine backbone [endoplasmic reticulum membrane] + 0.256429 C16:0 chain [cytoplasm] + 0.254413 C16:1 chain [cytoplasm]. phosphatidylcholine (1-16:0, 2-16:1) [endoplasmic reticulum membrane] SLIME rxn, no gene assigned. NOTES: pseudo-reaction part of the SLIMEr formalism (PR #112); units in mg/gDWh
- phosphatidylcholine backbone [endoplasmic reticulum membrane] -> phosphatidylcholine backbone [cytoplasm]. phosphatidylcholine transport, ER membrane-cytoplasm, no gene assigned. NOTES: pseudo-reaction part of the SLIMEr formalism (PR #112); units in mg/gDWh
- phosphatidylcholine backbone [cytoplasm] -> phosphatidylcholine backbone [endoplasmic reticulum membrane]. phosphatidylcholine transport, ER membrane-cytoplasm (reversible), no gene assigned. NOTES: pseudo-reaction part of the SLIMEr formalism (PR #112); units in mg/gDWh
- phosphatidylcholine (1-16:1, 2-16:1) [endoplasmic reticulum membrane] -> 0.730019 phosphatidylcholine backbone [endoplasmic reticulum membrane] + 0.508826 C16:1 chain [cytoplasm]. phosphatidylcholine (1-16:1, 2-16:1) [endoplasmic reticulum membrane] SLIME rxn, no gene assigned. NOTES: pseudo-reaction part of the SLIMEr formalism (PR #112); units in mg/gDWh
- phosphatidylcholine (1-18:0, 2-16:1) [endoplasmic reticulum membrane] -> 0.744089 phosphatidylcholine backbone [endoplasmic reticulum membrane] + 0.254413 C16:1 chain [cytoplasm] + 0.284483 C18:0 chain [cytoplasm]. phosphatidylcholine (1-18:0, 2-16:1) [endoplasmic reticulum membrane] SLIME rxn, no gene assigned. NOTES: pseudo-reaction part of the SLIMEr formalism (PR #112); units in mg/gDWh